Pathway: Cationic antimicrobial peptide (CAMP) resistance - Rhodococcus jostii
KEGG pathway rha01503
Organism: Rhodococcus jostii (Prokaryotes > Bacteria > Actinomycetota > Rhodococcus)
Derived from the reference map by orthology, which does not show that the pathway is active here.
Class: Human Diseases > Drug resistance: antimicrobial

Cationic antimicrobial peptides (CAMPs) play an important role in host defense against microbial infection and are key components of the innate immune response. These are found among all classes of life ranging from prokaryotes to humans. In addition to the natural peptides, thousands of synthetic variants have been produced. CAMPs weaken the integrity of the bacterial inner and outer membranes and subsequently kill bacterial cells. On the other hand, bacteria have developed a number of mechanisms against CAMPs. These resistance mechanisms include decreased affinity to CAMPs by substitution of anionic cell surface constituents with cationic molecules; biosynthesis and crosslinking of cell envelope components; external trapping mechanisms that bind or neutralize the CAMPs by direct secretion of proteins, or the release of CAMPs binding molecules from the host cell surface; membrane efflux pumps; and production of peptidases.

[Interactions and regulation (reference wiring, genes placed by orthology)]
- RHA1_ro04101 [lpxA] activates KDO2-lipid A.

[Genes]
- RHA1_ro03652: probable N-acetylmuramoyl-L-alanine amidase [K01448; EC 3.5.1.28]
- RHA1_ro05582: conserved hypothetical protein [K01448; EC 3.5.1.28]
- RHA1_ro05979: possible serine protease, C-terminal [K04771; EC 3.4.21.107]
- RHA1_ro03690: peptidylprolyl isomerase [K03767; EC 5.2.1.8]
- RHA1_ro04101: probable acyl-[acyl-carrier-protein]--UDP-N-acetylglucosamine O-acyltransferase [K00677; EC 2.3.1.129]
